A KEGG organism pathway
Organism: Ursus americanus (American black bear) (Eukaryotes > Animals > Mammals > Carnivora)
Derived from the reference map by orthology, which does not show that the pathway is active here.

Interactions and regulation (reference wiring, genes placed by orthology)
* EP300/CREBBP binds HIF1A/EPAS1.
* HIF1A/EPAS1 induces expression of SLC2A1, VEGFA, TGFB1/TGFB2/TGFB3, PDGFB and TGFA.
* EGLN1/EGLN2/EGLN3 activates HIF1A/EPAS1.
* ARNT/ARNT2 binds HIF1A/EPAS1.
* HGF activates MET.
* MET activates GAB1 by phosphorylation.
* MET activates GRB2.
* GRB2 activates SOS2/SOS1.
* GAB1 activates PIK3CD group (PIK3CD, PIK3CA, PIK3CB, PIK3R2, PIK3R3, PIK3R1), CRK/CRKL, PTPN11/123792708 [PTPN11] and GRB2.
* PTPN11/123792708 [PTPN11] acts indirectly on MAPK3/MAPK1.
* MAPK3/MAPK1 activates ETS1 and JUN by phosphorylation.
* CRK/CRKL activates RAPGEF1.
* RAPGEF1 activates RAP1A/RAP1B.
* PIK3CD group acts indirectly on AKT2/AKT3/AKT1.
* AKT2/AKT3/AKT1 inhibits BAD.
* BRAF/RAF1/ARAF activates MAP2K1/MAP2K2 by phosphorylation.
* MAP2K1/MAP2K2 activates MAPK3/MAPK1 by phosphorylation.
* RAC1 activates PAK1 group (PAK1, PAK2, PAK3, PAK4, PAK5, PAK6).
* CDC42/123803163 [CDC42] activates PAK1 group.
* Fumarate inhibits EGLN1/EGLN2/EGLN3.

Genes
* PIK3CD (123779078): phosphatidylinositol 4,5-bisphosphate 3-kinase catalytic subunit delta isoform isoform X1 [K00922; EC 2.7.1.153]
* PIK3CA (123786407): phosphatidylinositol 4,5-bisphosphate 3-kinase catalytic subunit alpha isoform [K00922; EC 2.7.1.153]
* PIK3CB (123788422): phosphatidylinositol 4,5-bisphosphate 3-kinase catalytic subunit beta isoform isoform X1 [K00922; EC 2.7.1.153]
* FH (123791220): fumarate hydratase, mitochondrial [K01679; EC 4.2.1.2]
* BAD (123778440): bcl2-associated agonist of cell death [K02158]
* PIK3R2 (123779926): phosphatidylinositol 3-kinase regulatory subunit beta [K02649]
* PIK3R3 (123793748): phosphatidylinositol 3-kinase regulatory subunit gamma isoform X1 [K02649]
* PIK3R1 (123800228): phosphatidylinositol 3-kinase regulatory subunit alpha isoform X1 [K02649]
* ETS1 (123783200): protein C-ets-1 isoform X1 [K02678]
* HRAS (123775506): GTPase HRas isoform X1 [K02833]
* SOS2 (123793291): son of sevenless homolog 2 isoform X1 [K03099]
* SOS1 (123799809): son of sevenless homolog 1 isoform X1 [K03099]
* RBX1 (123780699): E3 ubiquitin-protein ligase RBX1 [K03868; EC 2.3.2.32]
* CUL2 (123784871): cullin-2 [K03870]
* VHL (123799204): von Hippel-Lindau disease tumor suppressor [K03871]
* 123797976: elongin-C-like [K03872]
* ELOC (123800452): elongin-C [K03872]
* 123802383: elongin-C-like [K03872]
* ELOB (123783219): elongin-B [K03873]
* RAP1A (123795072): ras-related protein Rap-1A [K04353]
* GRB2 (123802938): growth factor receptor-bound protein 2 [K04364]
* BRAF (123788872): serine/threonine-protein kinase B-raf isoform X1 [K04365; EC 2.7.11.1]
* RAF1 (123802053): RAF proto-oncogene serine/threonine-protein kinase isoform X1 [K04366; EC 2.7.11.1]
* MAP2K1 (123800861): dual specificity mitogen-activated protein kinase kinase 1 isoform X1 [K04368; EC 2.7.12.2]
* MAP2K2 (123796818): dual specificity mitogen-activated protein kinase kinase 2 [K04369; EC 2.7.12.2]
* MAPK3 (123784602): mitogen-activated protein kinase 3 [K04371; EC 2.7.11.24]
* MAPK1 (123795639): mitogen-activated protein kinase 1 [K04371; EC 2.7.11.24]
* RAC1 (123802589): ras-related C3 botulinum toxin substrate 1 [K04392]
* CDC42 (123782153): cell division control protein 42 homolog isoform X1 [K04393]
* 123803163: cell division control protein 42 homolog [K04393]
* PAK1 (123804163): serine/threonine-protein kinase PAK 1 [K04409; EC 2.7.11.1]
* PAK2 (123802208): serine/threonine-protein kinase PAK 2 [K04410; EC 2.7.11.1]
* CRK (123776898): adapter molecule crk isoform X1 [K04438]
* CRKL (123795650): crk-like protein [K04438]
* JUN (123795376): transcription factor AP-1 [K04448]
* AKT2 (123784096): RAC-beta serine/threonine-protein kinase isoform X1 [K04456; EC 2.7.11.1]
* AKT3 (123791373): RAC-gamma serine/threonine-protein kinase isoform X1 [K04456; EC 2.7.11.1]
* AKT1 (123793473): RAC-alpha serine/threonine-protein kinase isoform X1 [K04456; EC 2.7.11.1]
* EP300 (123780918): histone acetyltransferase p300 isoform X1 [K04498; EC 2.3.1.48]
* CREBBP (123783593): CREB-binding protein isoform X1 [K04498; EC 2.3.1.48]
* MET (123789034): hepatocyte growth factor receptor isoform X1 [K05099; EC 2.7.10.1]
* VEGFA (123796996): vascular endothelial growth factor A [K05448]
* HGF (123789349): hepatocyte growth factor isoform X1 [K05460]
* PAK3 (123794865): LOW QUALITY PROTEIN: serine/threonine-protein kinase PAK 3 [K05733; EC 2.7.11.1]
* PAK4 (123784330): serine/threonine-protein kinase PAK 4 [K05734; EC 2.7.11.1]
* PAK6 (123804233): serine/threonine-protein kinase PAK 6 [K05735; EC 2.7.11.1]
* PAK5 (123799754): serine/threonine-protein kinase PAK 5 [K05736; EC 2.7.11.1]
* RAPGEF1 (123775730): rap guanine nucleotide exchange factor 1 isoform X1 [K06277]
* CDKN1A (123779575): cyclin-dependent kinase inhibitor 1 [K06625]
* PTPN11 (123778834): tyrosine-protein phosphatase non-receptor type 11 isoform X1 [K07293; EC 3.1.3.48]
* 123792708: tyrosine-protein phosphatase non-receptor type 11-like [K07293; EC 3.1.3.48]
* SLC2A1 (123793811): solute carrier family 2, facilitated glucose transporter member 1 [K07299]
* KRAS (123801699): GTPase KRas isoform X1 [K07827]
* NRAS (123795037): GTPase NRas [K07828]
* RAP1B (123787151): ras-related protein Rap-1b [K07836]
* HIF1A (123800588): hypoxia-inducible factor 1-alpha isoform X1 [K08268]
* TGFA (123786035): protransforming growth factor alpha isoform X1 [K08774]
* ARAF (123786515): serine/threonine-protein kinase A-Raf [K08845; EC 2.7.11.1]
* EPAS1 (123785897): endothelial PAS domain-containing protein 1 [K09095]
* ARNT (123787736): aryl hydrocarbon receptor nuclear translocator isoform X1 [K09097]
* TFE3 (123797175): LOW QUALITY PROTEIN: transcription factor E3 [K09105]
* EGLN1 (123782957): egl nine homolog 1 isoform X1 [K09592; EC 1.14.11.29]
* EGLN2 (123783105): prolyl hydroxylase EGLN2 [K09592; EC 1.14.11.29]
* EGLN3 (123795699): prolyl hydroxylase EGLN3 [K09592; EC 1.14.11.29]
* GAB1 (123793251): GRB2-associated-binding protein 1 isoform X1 [K09593]
* FLCN (123779718): folliculin [K09594]
* PRCC (123783424): proline-rich protein PRCC [K13105]
* TGFB1 (123781846): transforming growth factor beta-1 proprotein isoform X1 [K13375]
* TGFB2 (123800112): transforming growth factor beta-2 proprotein isoform X1 [K13376]
* TGFB3 (123798962): transforming growth factor beta-3 proprotein [K13377]
* ARNT2 (123802436): aryl hydrocarbon receptor nuclear translocator 2 isoform X1 [K15589]
* PDGFB (123780665): platelet-derived growth factor subunit B isoform X1 [K17386]

The pathway described above: Renal cell carcinoma - Ursus americanus (American black bear)
KEGG pathway uar05211
Class: Human Diseases > Cancer: specific types

Renal cell cancer (RCC) accounts for ~3% of human malignancies and its incidence appears to be rising. Although most cases of RCC seem to occur sporadically, an inherited predisposition to renal cancer accounts for 1-4% of cases. RCC is not a single disease, it has several morphological subtypes. Conventional RCC (clear cell RCC) accounts for ~80% of cases, followed by papillary RCC (10-15%), chromophobe RCC (5%), and collecting duct RCC (<1%). Genes potentially involved in sporadic neoplasms of each particular type are VHL, MET, BHD, and FH respectively. In the absence of VHL, hypoxia-inducible factor alpha (HIF-alpha) accumulates, leading to production of several growth factors, including vascular endothelial growth factor and platelet-derived growth factor. Activated MET mediates a number of biological effects including motility, invasion of extracellular matrix, cellular transformation, prevention of apoptosis and metastasis formation. Loss of functional FH leads to accumulation of fumarate in the cell, triggering inhibition of HPH and preventing targeted pVHL-mediated degradation of HIF-alpha. BHD mutations cause the Birt-Hogg-Dube syndrome and its associated chromophobe, hybrid oncocytic, and conventional (clear cell) RCC.
